Organism: Roseiarcus fermentans. Proteins placed by automatic annotation (unreviewed entries).

Other members. Genes: DFR50_10829 (A0A366FL93), DFR50_10830 (A0A366FLA4)

Pathway: alginate biosynthesis (glycan biosynthesis) in Roseiarcus fermentans.
